Exchange and demand reactions in Streptococcus entericus DSM 14446
Subsystem of EMBL GEMs Streptococcus entericus DSM 14446, a genome-scale metabolic model of Streptococcus entericus DSM 14446. It holds 133 reactions.

Boundary reactions, extracellular space, both ways: (S)-Propane-1,2-diol; D-Glucose; H2O; 1,4-alpha-D-glucan; 2',3'-Cyclic AMP; 2',3'-Cyclic CMP; 2',3'-Cyclic GMP; 2',3'-Cyclic UMP; H+; 2-Phosphoglycolate; L-Leucine; 3'-AMP; 3'-cmp; 3'-GMP; 3-Oxoadipate; 3'-UMP; 4-Hydroxybenzaldehyde; 4-Hydroxybenzoate; Chloride; L-alanine-D-glutamate-meso-2,6-diaminoheptanedioate-D-alanine; 5-Methylthio-D-ribose; Dextrin; L Arabinitol; Acetaldehyde; Choline; N-Acetylneuraminate; Phosphate; Riboflavin; Ammonium; Adenine; D-Alanyl-D-alanine; D-Alanine; L-Glutamine; L-Arginine; Cys-Gly; Maltose; Maltotriose; N-Acetyl-D-glucosamine(anhydrous)N-Acetylmuramic acid; D Arabinose; Fe3+; L-Lysine; Ornithine; L-Phenylalanine; Potassium; L-Proline; Cellobiose; Methanol; Alpha Methyl D glucoside; Beta Methylglucoside; Butyrate (n-C4:0); Benzaldehyde; Benzoate; Calcium; 1,5-Diaminopentane; Chorismate; Magnesium; Mn2+; Co2+; Zinc; Succinate; Formate; Cold adapted KDO(2)-lipid (A); CO2; Cu2+; O2; L-Glutamate; D-Lactate; Phosphoethanolamine KDO(2)-lipid (A); Formaldehyde; Fe2+; Enterochelin; Fe-enterobactin; Folate; D-Fructose; Glycerophosphoglycerol; D-Galactose; Beta D-Galactose; Galactitol; D-Glucosamine; Glycolate; Guanosine; Guanine; Hydrogen sulfide; L-Histidine; 4-Hydroxyphenylacetate; Hypoxanthine; Hexanoate (n-C6:0); L-Isoleucine; Indole; Lactose; Two linked disacharide pentapeptide murein units (uncrosslinked, middle of chain); Two disacharide linked murein units, pentapeptide crosslinked tetrapeptide (A2pm->D-ala) (middle of chain); Two disacharide linked murein units, pentapeptide corsslinked tripeptide (A2pm->A2pm) (middle of chain); Three linked disacharide pentapeptide murein units (uncrosslinked, middle of chain); Three disacharide linked murein units (pentapeptide crosslinked tetrapeptide (A2pm->D-ala) tetrapeptide corsslinked tetrapeptide (A2pm->D-ala)) (middle of chain); Two disacharide linked murein units, tetrapeptide corsslinked tetrapeptide (A2pm->D-ala) (middle of chain); Three disacharide linked murein units (tetrapeptide crosslinked tetrapeptide (A2pm->D-ala) & tetrapeptide corsslinked tetrapeptide (A2pm->D-ala)) (middle of chain); Two linked disacharide pentapeptide and tetrapeptide murein units (uncrosslinked, middle of chain); Two linked disacharide tetrapeptide murein units (uncrosslinked, middle of chain); Two linked disacharide tetrapeptide and tripeptide murein units (uncrosslinked, middle of chain); Two linked disacharide pentapeptide and tripeptide murein units (uncrosslinked, middle of chain); L-Methionine; L Methionine S oxide; L methionine R oxide; Undecaprenyl-diphospho-N-acetylmuramoyl-(N-acetylglucosamine)-L-ala-D-glu-meso-2,6-diaminopimeloyl-D-ala-D-ala; Undecaprenyl diphosphate; Methanesulfonate; Nicotinamide; Nitrite; Undecaprenyl diphosphate galactose-rhamnose-mannose-abequose-acetyl; Phthiocerol dimycocerosate A (Mtb); (R)-Pantothenate; Putrescine; Pullulan (n=1200 repeat units, alpha-1,4 and alph-1,6 bounds); Sulfate; L-Tryptophan; L-Tyrosine; L-Valine; Raffinose; Spermidine; D-Ribose; Salmochelin-S2-Fe-III; Salmochelin-S4-Fe-III; Salmochelin-S4; Salmochelin-SX; Sulfur; Sucrose; Thiamin; Trehalose; Undecaprenyl phosphate; Uracil; Xanthine.
Boundary reactions, cytosol, leaves the system: 4-hydroxy-5-methyl-3(2H)-furanone.